NCAN
Organism: Callithrix jacchus

Receptors in cell-cell communication lists:
1. CNTN2: listed by ConnectomeDB2025; inferred from the human pair; PMID 8663515
2. L1CAM: listed by ConnectomeDB2025; inferred from the human pair; PMID 10934197
3. NCAM1: listed by ConnectomeDB2025; inferred from the human pair; PMID 29670169, 7513709
4. NRCAM: listed by ConnectomeDB2025; inferred from the human pair; PMID 7513709